UDP-N-acetyl-alpha-D-glucosamine biosynthesis in Bradyrhizobium oligotrophicum S58

Class: Nucleotide-sugar biosynthesis. Proteins placed by automatic annotation (unreviewed entries).

Sub-pathway: UDP-N-acetyl-alpha-D-glucosamine from N-acetyl-alpha-D-glucosamine 1-phosphate
Step 1 of 1: UDP-N-acetylglucosamine diphosphorylase (EC 2.7.7.23); glucosamine-1-phosphate N-acetyltransferase (EC 2.3.1.157). Genes: glmU (S58_38090, M4Z862)
  N-acetyl-alpha-D-glucosamine 1-phosphate + UTP + H(+) = UDP-N-acetyl-alpha-D-glucosamine + diphosphate [RHEA:13509]
  alpha-D-glucosamine 1-phosphate + acetyl-CoA = N-acetyl-alpha-D-glucosamine 1-phosphate + CoA + H(+) [RHEA:13725]
